2339233.3 (emmamglass/ProbioticsAndWomensHealth): Glycine, serine and threonine metabolism
Organism: Enterobacter chuandaensis
38 reactions and 46 genes.
The model file names no subsystems; reactions are grouped by the subsystem or pathway that their identifiers have in BiGG, VMH, KEGG or MetaCyc, so a group may be only a fragment of its pathway.
The model names genes by KEGG entries, such as lni:CWR52_12395. These are probably homologs, not this organism's own genes.

reaction | equation | compartment | EC | gene rule | PMID
rxn32727_c: D-Serine Ammonia-Lyase | D-Serine → NH3 + Pyruvate | cytosol | 4.3.1.18 | lni:CWR52_12395 | -
rxn33642_c: Serine--Pyruvate Aminotransferase | Pyruvate + L-Serine ⇌ L-Alanine + Hydroxypyruvate | cytosol | 2.6.1.51 | tfr:BR63_07000 | -
rxn33134_c: Serine--Glyoxylate Aminotransferase | Glyoxalate + L-Serine ⇌ Hydroxypyruvate + Glycine | cytosol | 2.6.1.45 | tfr:BR63_07000 | -
rxn38130_c: 5,10-Methylenetetrahydrofolate:glycine hydroxymethyltransferase | L-Serine + Tetrahydrofolate ⇌ H2O + Glycine + 5-10-Methylenetetrahydrofolate | cytosol | 2.1.2.1 | min:Minf_1669 or aji:C0Z10_10315 or esh:C1N69_16960 | -
rxn35211_c: Acetyl-Coa:Glycine C-Acetyltransferase | Acetyl-CoA + Glycine ⇌ L-2-Amino-acetoacetate + CoA | cytosol | 2.3.1.29 | eclz:LI64_00810 | -
rxn33043_c: L-Threonine:NAD+ oxidoreductase | NAD + L-Threonine ⇌ NADH + H+ + L-2-Amino-acetoacetate | cytosol | 1.1.1.103 | ecle:ECNIH2_01355 | -
rxn35212_c: Glycine Transaminase | L-Glutamate + Glyoxalate ⇌ 2-Oxoglutarate + Glycine | cytosol | 2.6.1.4, 2.6.1.44 | tfr:BR63_07000 | -
rxn04786_c: L-2,4-diaminobutyrate:2-oxoglutarate 4-aminotransferase | L-Aspartate4-semialdehyde + L-Glutamate ⇌ L-2,4-Diaminobutyrate + 2-Oxoglutarate | cytosol | 2.6.1.-, 2.6.1.76 | ecln:ECNIH4_07790 | -
rxn20630_c: 3Php Transaminase | phosphoserine + 2-Oxoglutarate ⇌ 3-Phosphonooxypyruvate + L-Glutamate | cytosol | 2.6.1.52 | esh:C1N69_07490 | -
rxn31801_c: Phosphoglycerate Dehydrogenase | NAD + 3-Phosphoglycerate ⇌ NADH + H+ + 3-Phosphonooxypyruvate | cytosol | 1.1.1.95 | ebg:FAI37_10785 or daq:DAQ1742_03345 | -
rxn16642_c: N2-acetyl-L-2,4-diaminobutanoate amidohydrolase | H2O + (2S)-2-acetamido-4-aminobutanoate ⇌ Acetate + L-2,4-Diaminobutyrate | cytosol | 3.5.1.-, 3.5.1.125 | daa:AKL17_0185 | -
rxn07465_c: L-2,4-diaminobutanoate carboxy-lyase | H+ + L-2,4-Diaminobutyrate → CO2 + 1,3-Propanediamine | cytosol | 4.1.1.86 | ern:BFV67_14430 | -
rxn30384_c: Glycine-Cleavage Complex (Lipoylprotein), Mitochondrial | Glycine + H+ + Lipoylprotein ⇌ CO2 + S-Aminomethyldihydrolipoylprotein | cytosol | 1.4.4.2 | enx:NI40_018185 | -
rxn06600_c: S-Aminomethyldihydrolipoylprotein:(6S)-Tetrahydrofolate Aminomethyltransferase (Ammonia-Forming) | S-Aminomethyldihydrolipoylprotein + Tetrahydrofolate ⇌ NH3 + 5-10-Methylenetetrahydrofolate + Dihydrolipolprotein | cytosol | 2.1.2.10 | ern:BFV67_18070 or bsed:DN745_17140 | -
rxn30386_c: dihydrolipoylprotein:NAD+ oxidoreductase | Dihydrolipolprotein + NAD ⇌ Lipoylprotein + NADH + H+ | cytosol | 1.8.1.4 | ekb:BFV64_03515 | -
rxn38981_c: Rxn0-5234.M.Chlamyexp.L-Allo-Threonine | L-Allothreonine ⇌ Glycine + Acetaldehyde | cytosol | 4.1.2.48, 4.1.2.49, 4.1.2.5 | ebg:FAI37_22155 | -
rxn35214_c: Threonine Aldolase | L-Threonine ⇌ Glycine + Acetaldehyde | cytosol | 4.1.2.5 | ebg:FAI37_22155 | -
rxn38885_c: D-Glycerate Dehydrogenase | NADP + Glycerate ⇌ NADPH + H+ + Hydroxypyruvate | cytosol | 1.1.1.79, 1.1.1.81 | ebg:FAI37_05690 or ebg:FAI37_21320 | -
rxn27943_c: D-Glycerate Dehydrogenase | NAD + Glycerate ⇌ NADH + H+ + Hydroxypyruvate | cytosol | 1.1.1.26, 1.1.1.29, 1.1.1.81 | ebg:FAI37_05690 or ebg:FAI37_21320 | -
rxn33386_c: Aminoacetone:Oxygen Oxidoreductase(Deaminating) | Aminoacetone + H2O + O2 → 2-Oxopropanal + NH3 + H2O2 | cytosol | 1.4.3.21, 1.4.3.4 | ecls:LI67_015505 | -
rxn33507_c: Cystathionine gamma-lyase | H2O + Cystathionine → NH3 + L-Cysteine + 2-Oxobutyrate | cytosol | 4.4.1.1 | ern:BFV67_08915 | -
rxn05909_c: L-Serine Hydro-Lyase (Adding Hydrogen Sulfide, L-Cysteine-Forming) | L-Serine + H+ + H2S ⇌ H2O + L-Cysteine | cytosol | 4.2.1.22 | ecls:LI67_010435 | -
rxn16641_c: R09800 | Ectoine + H2O ⇌ (2S)-2-acetamido-4-aminobutanoate | cytosol | 3.5.4.44 | hli:HLI_13335 or hsi:BOX17_04125 | -
rxn27728_c: Betaine-Aldehyde Dehydrogenase | Betaine aldehyde + H2O + NAD ⇌ BET + NADH + 2 H+ | cytosol | 1.2.1.8 | snj:A7E77_00810 or eau:DI57_12915 | -
rxn33145_c: P-Cumic Alcohol:Nadp+ Oxidoreductase | H2O + NADP + Betaine aldehyde ⇌ NADPH + 2 H+ + BET | cytosol | 1.2.1.8 | snj:A7E77_00810 or eau:DI57_12915 | -
rxn30983_c: L-O-Phosphoserine phosphohydrolase | H2O + phosphoserine → Phosphate + L-Serine | cytosol | 3.1.3.3 | ebg:FAI37_03410 | -
rxn32961_c: L-Serine Ammonia-Lyase | L-Serine → NH3 + Pyruvate | cytosol | 4.2.1.13, 4.3.1.17, 4.3.1.19 | mtua:CSH63_19600 or ebg:FAI37_11195 or ebg:FAI37_09650 or ecln:ECNIH4_22025 or ecle:ECNIH2_13245 | -
rxn30635_c: CYSTATHIONINE-BETA-SYNTHASE-RXN | L-Serine + Homocysteine ⇌ H2O + (2R)-2-azaniumyl-4-{[(2R)-2-azaniumyl-2-carboxylatoethyl]sulfanyl}butanoate | cytosol | 4.2.1.22 | ecls:LI67_010435 | -
rxn33994_c: Tryptophan Synthase | L-Serine + Indoleglycerol phosphate ⇌ H2O + L-Tryptophan + Glyceraldehyde3-phosphate | cytosol | 4.2.1.20 | eclg:EC036_24470 or eas:Entas_2378 | -
rxn06044_c: Cdp-Diacylglycerol:L-Serine 3-Phosphatidyltransferase | L-Serine + CDP-diacylglycerol ⇌ CMP + H+ + ps_BS | cytosol | 2.7.8.8 | ecln:ECNIH4_05975 | -
rxn31075_c: SARCOX-RXN | Sarcosine + H2O + O2 → H2O2 + Glycine + Formaldehyde | cytosol | 1.5.3.1 | aswu:HUW51_15665 | -
rxn27933_c: Homoserine Dehydrogenase | NAD + L-Homoserine ⇌ NADH + H+ + L-Aspartate4-semialdehyde | cytosol | 1.1.1.3 | ebg:FAI37_07350 or ebg:FAI37_03315 | -
rxn33374_c: Aspartate-Semialdehyde Dehydrogenase | 4-Phospho-L-aspartate + NADPH + H+ ⇌ NADP + Phosphate + L-Aspartate4-semialdehyde | cytosol | 1.2.1.11 | eclg:EC036_41600 or aes:C2U30_00765 or kci:CKCE_0405 | -
rxn27932_c: Homoserine Dehydrogenase | NADP + L-Homoserine ⇌ NADPH + H+ + L-Aspartate4-semialdehyde | cytosol | 1.1.1.3 | ebg:FAI37_07350 or ebg:FAI37_03315 | -
rxn27724_c: Aspartate Kinase | ATP + L-Aspartate ⇌ ADP + 4-Phospho-L-aspartate | cytosol | 2.7.2.4 | ebg:FAI37_07350 or ebg:FAI37_05355 or ebg:FAI37_03315 | -
rxn38153_c: ATP:L-homoserine O-phosphotransferase | ATP + L-Homoserine → ADP + H+ + O-Phospho-L-homoserine | cytosol | 2.7.1.39 | enx:NI40_003190 | -
rxn31088_c: O-Phospho-L-homoserine phospho-lyase (adding water) | O-Phospho-L-homoserine + H2O → Phosphate + L-Threonine | cytosol | 4.2.3.1, 4.2.99.2 | chyo:CHH_0674 or ecli:ECNIH5_03340 | -
rxn30143_c: L-serine dehydratase | L-Threonine → NH3 + 2-Oxobutyrate | cytosol | 4.3.1.19 | mtua:CSH63_19600 or ebg:FAI37_09650 or ecln:ECNIH4_22025 | -